Purine nucleoside salvage in Paenibacillus swuensis

Class: Purine metabolism. Proteins placed by automatic annotation (unreviewed entries).

Member: purine-nucleoside phosphorylase (EC 2.4.2.1). Genes: SY83_18940 (A0A172TLU0), SY83_18945 (A0A172TM38)
  a purine 2'-deoxy-D-ribonucleoside + phosphate = a purine nucleobase + 2-deoxy-alpha-D-ribose 1-phosphate [RHEA:36431]
